One subsystem of EMBL GEMs Labilibacter marinus Y11, a genome-scale metabolic model of Labilibacter marinus Y11: 6 reactions and 4 genes.
The model file names no subsystems; reactions are grouped by the subsystem or pathway that their identifiers have in BiGG, VMH, KEGG or MetaCyc, so a group may be only a fragment of its pathway.

1. Alpha-glucuronidase, de-branching xylan
   H2O + Xylan (4 backbone units, 1 glcur side chain) <=> D-Glucuronate + Xylotetraose  (cytosol)

2. Exo-xylosidase
   3 H2O + Xylotetraose <=> 4 D-Xylose  (cytosol)
   Genes: WP_066630616.1 or WP_066630617.1

3. Exo-xylosidase
   2 H2O + Xylotriose <=> 3 D-Xylose  (cytosol)
   Genes: WP_066630616.1 or WP_066630617.1

4. Exo-xylosidase
   H2O + Xylobiose <=> 2 D-Xylose  (cytosol)
   Genes: WP_066630616.1 or WP_066630617.1

5. Xylanase (endo-acting) (extracellular)
   H2O + Xylan (12 backbone units, 3 glcur side chain) => Xylan (4 backbone units, 1 glcur side chain) + Xylan (8 backbone units, 2 glcur side chain)  (extracellular space)
   Genes: WP_075590723.1 or WP_083631327.1

6. Xylanase (endo-acting) (extracellular)
   H2O + Xylan (8 backbone units, 2 glcur side chain) => 2 Xylan (4 backbone units, 1 glcur side chain)  (extracellular space)
   Genes: WP_075590723.1 or WP_083631327.1

Subsystem: Xylan Metabolism